L-lysine biosynthesis via DAP pathway in Onishia taeanensis

Class: Amino-acid biosynthesis. Proteins placed by automatic annotation (unreviewed entries).

Sub-pathway: (S)-tetrahydrodipicolinate from L-aspartate
Step 1 of 4: aspartate kinase (EC 2.7.2.4). Genes: SAMN05216571_102107 (A0A1G7P3W1)
  L-aspartate + ATP = 4-phospho-L-aspartate + ADP [RHEA:23776]
Step 2 of 4: aspartate-semialdehyde dehydrogenase (EC 1.2.1.11). Genes: asd (SAMN05216571_1202, A0A1G7V900)
  L-aspartate 4-semialdehyde + phosphate + NADP(+) = 4-phospho-L-aspartate + NADPH + H(+) [RHEA:24284]
Step 3 of 4: 4-hydroxy-tetrahydrodipicolinate synthase (EC 4.3.3.7). Genes: dapA (SAMN05216571_102224, A0A1G7PB49)
  L-aspartate 4-semialdehyde + pyruvate = (2S,4S)-4-hydroxy-2,3,4,5-tetrahydrodipicolinate + H2O + H(+) [RHEA:34171]
Step 4 of 4: 4-hydroxy-tetrahydrodipicolinate reductase (EC 1.17.1.8). Genes: dapB (SAMN05216571_10945, A0A1G7T7U2)
  (S)-2,3,4,5-tetrahydrodipicolinate + NAD(+) + H2O = (2S,4S)-4-hydroxy-2,3,4,5-tetrahydrodipicolinate + NADH + H(+) [RHEA:35323]
  (S)-2,3,4,5-tetrahydrodipicolinate + NADP(+) + H2O = (2S,4S)-4-hydroxy-2,3,4,5-tetrahydrodipicolinate + NADPH + H(+) [RHEA:35331]

Sub-pathway: LL-2,6-diaminopimelate from (S)-tetrahydrodipicolinate (succinylase route)
Step 1 of 3: 2,3,4,5-tetrahydropyridine-2,6-dicarboxylate N-succinyltransferase (EC 2.3.1.117). Genes: dapD (SAMN05216571_10239, A0A1G7NZT4)
  (S)-2,3,4,5-tetrahydrodipicolinate + succinyl-CoA + H2O = (S)-2-succinylamino-6-oxoheptanedioate + CoA [RHEA:17325]
Step 3 of 3: succinyl-diaminopimelate desuccinylase (EC 3.5.1.18). Genes: dapE (SAMN05216571_10238, A0A1G7NZX6)
  N-succinyl-(2S,6S)-2,6-diaminopimelate + H2O = (2S,6S)-2,6-diaminopimelate + succinate [RHEA:22608]

Sub-pathway: DL-2,6-diaminopimelate from LL-2,6-diaminopimelate
Step 1 of 1: diaminopimelate epimerase (EC 5.1.1.7). Genes: dapF (SAMN05216571_10974, A0A1G7T942)
  (2S,6S)-2,6-diaminopimelate = meso-2,6-diaminopimelate [RHEA:15393]

Sub-pathway: L-lysine from DL-2,6-diaminopimelate
Step 1 of 1: diaminopimelate decarboxylase (EC 4.1.1.20). Genes: lysA (SAMN05216571_10973, A0A1G7T8A5)
  meso-2,6-diaminopimelate + H(+) = L-lysine + CO2 [RHEA:15101]
